RNA degradation - Cronobacter muytjensii
KEGG pathway cmw03018
Organism: Cronobacter muytjensii (Prokaryotes > Bacteria > Enterobacteria > Cronobacter)
The steps and any description are KEGG's general ones. This genome's genes are matched to them by orthology.
Class: Genetic Information Processing > Folding, sorting and degradation

Genes:
  AFK63_02550: RNA pyrophosphohydrolase [K08311; EC 3.6.1.-]
  rne (AFK63_10965): ribonuclease E [K08300; EC 3.1.26.12]
  AFK63_17395: ATP-dependent RNA helicase RhlB [K03732; EC 5.6.2.7]
  eno (AFK63_02735): enolase [K01689; EC 4.2.1.11]
  AFK63_16325: polynucleotide phosphorylase/polyadenylase [K00962; EC 2.7.7.8]
  AFK63_12250: ATP-dependent RNA helicase RhlE [K11927; EC 5.6.2.7]
  AFK63_01220: exoribonuclease R [K12573; EC 3.1.13.1]
  AFK63_16315: DEAD/DEAH box helicase [K05592; EC 5.6.2.7]
  AFK63_17200: ATP-dependent DNA helicase RecQ [K03654; EC 5.6.2.4]
  rho (AFK63_17385): transcription termination factor Rho [K03628]
  AFK63_19070: 6-phosphofructokinase [K00850; EC 2.7.1.11]
  dnaK (AFK63_15310): molecular chaperone DnaK [K04043]
  groEL (AFK63_01055): molecular chaperone GroEL [K04077; EC 5.6.1.7]
  hfq (AFK63_01185): RNA-binding protein [K03666]
  AFK63_03735: polyphosphate kinase [K00937; EC 2.7.4.1]
  pcnB (AFK63_14735): poly(A) polymerase I [K00970; EC 2.7.7.19]
